Organism: Asparagus officinalis
Source: MapMan bin assignment (PLAZA 5.0)

Genes assigned to this bin (2):
- evm.TU.AsparagusV1_04.187.V1.1
- evm.TU.AsparagusV1_07.2016.V1.1

MapMan bin: Photosynthesis > photophosphorylation > cyclic electron flow > PGR5-PGRL1 complex > component PGR5
Identifier: 1.1.6.1.1
Parent bin: Photosynthesis > photophosphorylation > cyclic electron flow > PGR5-PGRL1 complex
